One subsystem of EMBL GEMs Natronohydrobacter thiooxidans AH01, a genome-scale metabolic model of Natronohydrobacter thiooxidans AH01: 5 reactions and 6 genes.
The model file names no subsystems; reactions are grouped by the subsystem or pathway that their identifiers have in BiGG, VMH, KEGG or MetaCyc, so a group may be only a fragment of its pathway.

- 3 H+ [cytosol] + NADH [cytosol] + Ubiquinone [cytosol] → NAD+ [cytosol] + 2 H+ [extracellular space] + Ubiquinol [cytosol]. NADH dehydrogenase, encoded by WP_071798559.1.
- FADH2 + Ubiquinone → FAD + Ubiquinol in the cytosol. Succinate dehydrogenase cytochrome b, encoded by WP_071795362.1.
- Ferrocytochrome c C42H53FeN8O6S2 + Ferricytochrome c ⇌ Ferricytochrome b + Ferrocytochrome C in the cytosol. Cytochrome b Cytochrome c electron transfer, encoded by WP_071795121.1.
- Menaquinol 8 [cytosol] + 2 Ferricytochrome b [cytosol] → Menaquinone 8 [cytosol] + 2 H+ [periplasm] + 2 Ferrocytochrome c C42H53FeN8O6S2 [cytosol]. Cytochrome b Menaquinone oxidoreductase, no gene assigned.
- 2 H+ [cytosol] + H2 [cytosol] + Menaquinone 8 [cytosol] → Menaquinol 8 [cytosol] + 2 H+ [extracellular space]. Hydrogenase (menaquinone8: 2 protons), encoded by WP_071796366.1 and WP_071796367.1 and WP_084657526.1.

Genes: WP_071795121.1, WP_071796366.1, WP_071796367.1, WP_084657526.1, WP_071798559.1, WP_071795362.1

Subsystem: Energy Metabolism